Pathway: Phenylalanine metabolism - Luteibacter aegosomatis
KEGG pathway laeg00360
Organism: Luteibacter aegosomatis (Prokaryotes > Bacteria > other Gammaproteobacteria > Luteibacter)
Projected from a reference pathway through KEGG orthologs, so not all of it need apply to this organism.
Only part of this genome's gene assignments is listed here.
Class: Metabolism > Amino acid metabolism

[Reactions]
- Phenylpyruvate <=> L-Phenylalanine. L-Phenylalanine + 2-Oxoglutarate <=> Phenylpyruvate + L-Glutamate (R00694, EC 2.6.1.1, 2.6.1.9). Catalysed by aspartate aminotransferase: L2Y94_08445; histidinol-phosphate aminotransferase: hisC (L2Y94_15010), hisC (L2Y94_15140).
- Phenylpyruvate => 2-Hydroxyphenylacetate. Phenylpyruvate + Oxygen <=> 2-Hydroxyphenylacetate + CO2 (R01372, EC 1.13.11.27). Catalysed by 4-hydroxyphenylpyruvate dioxygenase: hppD (L2Y94_03815).
- 2-Phenylacetamide => Phenylacetic acid. 2-Phenylacetamide + H2O <=> Phenylacetic acid + Ammonia (R02540, EC 3.5.1.4). Catalysed by amidase: L2Y94_08395.
- L-Phenylalanine => 2-Phenylacetamide. L-Phenylalanine + Oxygen <=> 2-Phenylacetamide + CO2 (R00698, EC 1.11.1.21). Catalysed by catalase-peroxidase: katG (L2Y94_18200).
- L-Phenylalanine => L-Tyrosine. Tetrahydrobiopterin + L-Phenylalanine + Oxygen <=> Dihydrobiopterin + L-Tyrosine + H2O (R01795, EC 1.14.16.1). Catalysed by phenylalanine-4-hydroxylase: phhA (L2Y94_00400).
